Organism: Mycolicibacterium grossiae. Proteins placed by automatic annotation (unreviewed entries).

Member: glycerol-3-phosphate dehydrogenase [NAD(P)(+)] (EC 1.1.1.94); glycerol-3-phosphate dehydrogenase (NAD(+)) (EC 1.1.1.8). Genes: gpsA (BEL07_13395, A0A1E8Q4C1), gpsA (BEL07_06030, A0A1E8Q7U3)
  sn-glycerol 3-phosphate + NAD(+) = dihydroxyacetone phosphate + NADH + H(+) [RHEA:11092]
  sn-glycerol 3-phosphate + NADP(+) = dihydroxyacetone phosphate + NADPH + H(+) [RHEA:11096]

Pathway: glycerophospholipid metabolism (membrane lipid metabolism) in Mycolicibacterium grossiae.
